# Cytoskeleton organisation > microtubular network > Kinesin microtubule-based motor protein activities > motor protein (Kinesin-4)

Organism: Trifolium pratense
Source: MapMan bin assignment (PLAZA 5.0)

Genes assigned to this bin (6):
- TPR.G28760
- TPR.G3751
- TPR.G14586
- TPR.G34715
- TPR.G6308
- TPR.G4421

Identifier: 20.1.3.3
Parent bin: Cytoskeleton organisation > microtubular network > Kinesin microtubule-based motor protein activities
